Glycine biosynthesis in Pontibacillus chungwhensis BH030062

Class: Amino-acid biosynthesis. Proteins placed by automatic annotation (unreviewed entries).

Sub-pathway: glycine from L-serine
Step 1 of 1: glycine hydroxymethyltransferase (EC 2.1.2.1). Genes: glyA (N780_13725, A0A0A2VFP7)
  (6R)-5,10-methylene-5,6,7,8-tetrahydrofolate + glycine + H2O = (6S)-5,6,7,8-tetrahydrofolate + L-serine [RHEA:15481]
